Thiamine diphosphate biosynthesis in Hansschlegelia zhihuaiae

Class: Cofactor biosynthesis. Proteins placed by automatic annotation (unreviewed entries).

Sub-pathway: thiamine diphosphate from thiamine phosphate
Step 1 of 1: thiamine-phosphate kinase (EC 2.7.4.16). Genes: thiL (EK403_03375, A0A4Q0MMU2)
  thiamine phosphate + ATP = thiamine diphosphate + ADP [RHEA:15913]

Not placed at a step:
Member: phosphomethylpyrimidine synthase (EC 4.1.99.17). Genes: thiC (EK403_00300, A0A4Q0MP24)
  5-amino-1-(5-phospho-beta-D-ribosyl)imidazole + S-adenosyl-L-methionine = 4-amino-2-methyl-5-(phosphooxymethyl)pyrimidine + CO + 5'-deoxyadenosine + formate + L-methionine + 3 H(+) [RHEA:24840]
Member: thiazole synthase (EC 2.8.1.10). Genes: thiG (EK403_21350, A0A4Q0M3K9)
  [ThiS sulfur-carrier protein]-C-terminal-Gly-aminoethanethioate + 2-iminoacetate + 1-deoxy-D-xylulose 5-phosphate = [ThiS sulfur-carrier protein]-C-terminal Gly-Gly + 2-[(2R,5Z)-2-carboxy-4-methylthiazol-5(2H)-ylidene]ethyl phosphate + 2 H2O + H(+) [RHEA:26297]
Other members. Genes: thiD (EK403_14405, A0A4V1KIV5)
